Organism: Tripterygium wilfordii
Source: MapMan bin assignment (PLAZA 5.0)

Genes assigned to this bin (2):
- TWI18G0918
- TWI53G1368

MapMan bin: Secondary metabolism > phenolics > flavonoid biosynthesis > polyketide/acetate pathway > 3-ketoacyl-CoA thiolase (KAT)
Identifier: 9.2.2.1.3
Parent bin: Secondary metabolism > phenolics > flavonoid biosynthesis > polyketide/acetate pathway
